Riboflavin biosynthesis in Acetobacter senegalensis

Class: Cofactor biosynthesis. Proteins placed by automatic annotation (unreviewed entries).

Sub-pathway: 2-hydroxy-3-oxobutyl phosphate from D-ribulose 5-phosphate
Step 1 of 1: 3,4-dihydroxy-2-butanone-4-phosphate synthase (EC 4.1.99.12); GTP cyclohydrolase II (EC 3.5.4.25). Genes: ribB (ASN_507, A0A0U5B5V6)
  D-ribulose 5-phosphate = (2S)-2-hydroxy-3-oxobutyl phosphate + formate + H(+) [RHEA:18457]
  GTP + 4 H2O = 2,5-diamino-6-hydroxy-4-(5-phosphoribosylamino)-pyrimidine + formate + 2 phosphate + 3 H(+) [RHEA:23704]

Sub-pathway: 5-amino-6-(D-ribitylamino)uracil from GTP
Step 2 of 4: diaminohydroxyphosphoribosylaminopyrimidine deaminase (EC 3.5.4.26); 5-amino-6-(5-phosphoribosylamino)uracil reductase (EC 1.1.1.193). Genes: ribD (ASN_509, A0A0U5ETY7)
  2,5-diamino-6-hydroxy-4-(5-phosphoribosylamino)-pyrimidine + H2O + H(+) = 5-amino-6-(5-phospho-D-ribosylamino)uracil + NH4(+) [RHEA:21868]
  5-amino-6-(5-phospho-D-ribitylamino)uracil + NADP(+) = 5-amino-6-(5-phospho-D-ribosylamino)uracil + NADPH + H(+) [RHEA:17845]

Sub-pathway: riboflavin from 2-hydroxy-3-oxobutyl phosphate and 5-amino-6-(D-ribitylamino)uracil
Step 1 of 2: 6,7-dimethyl-8-ribityllumazine synthase (EC 2.5.1.78). Genes: ribH (ASN_506, A0A0U5ERB4)
  (2S)-2-hydroxy-3-oxobutyl phosphate + 5-amino-6-(D-ribitylamino)uracil = 6,7-dimethyl-8-(1-D-ribityl)lumazine + phosphate + 2 H2O + H(+) [RHEA:26152]
